Amino sugar and nucleotide sugar metabolism - Mucilaginibacter gotjawali
KEGG pathway mgot00520
Organism: Mucilaginibacter gotjawali (Prokaryotes > Bacteria > Bacteroidota > Mucilaginibacter)
Genes are placed on KEGG's reference pathway by orthology. The organism may not use every step.
Class: Metabolism > Glycan biosynthesis and metabolism

GDP-Man biosynthesis, Fru-6P => GDP-Man (module M01000, complete in this genome)
(1) D-Fructose 6-phosphate <=> D-Mannose 6-phosphate. D-Mannose 6-phosphate <=> D-Fructose 6-phosphate (R00772, EC 5.3.1.8). Catalysed by mannose-6-phosphate isomerase: gmuF (MgSA37_03660), yvyI (MgSA37_01086).
(2) D-Mannose 6-phosphate <=> D-Mannose 1-phosphate (R01818, EC 5.4.2.8). Catalysed by phosphomannomutase: algC_2 (MgSA37_03746), algC_1 (MgSA37_03465).
(3) D-Mannose 1-phosphate <=> GDP-mannose. GTP + D-Mannose 1-phosphate <=> Diphosphate + GDP-mannose (R00885, EC 2.7.7.13). Catalysed by mannose-1-phosphate guanylyltransferase: algA (MgSA37_02674).

UDP-Glc biosynthesis, Glc => UDP-Glc (module M00549, partly present)
(1) alpha-D-Glucose => alpha-D-Glucose 6-phosphate. ATP + alpha-D-Glucose <=> ADP + alpha-D-Glucose 6-phosphate (R01786, EC 2.7.1.2). Catalysed by glucokinase: glcK (MgSA37_03178).
(2) alpha-D-Glucose 6-phosphate <=> D-Glucose 1-phosphate. D-Glucose 1-phosphate <=> alpha-D-Glucose 6-phosphate (R00959, EC 5.4.2.2). Catalysed by phosphoglucomutase: pgcA (MgSA37_01690).
(3) D-Glucose 1-phosphate <=> UDP-glucose. Reaction R00289. No gene is listed for this step.

Further reactions
UDP-N-acetyl-alpha-D-glucosamine => UDP-N-acetyl-3-(1-carboxyvinyl)-D-glucosamine. Phosphoenolpyruvate + UDP-N-acetyl-alpha-D-glucosamine <=> UDP-N-acetyl-3-(1-carboxyvinyl)-D-glucosamine + Orthophosphate (R00660, EC 2.5.1.7). Catalysed by UDP-N-acetylglucosamine 1-carboxyvinyltransferase: murA (MgSA37_03347).
UDP-N-acetyl-3-(1-carboxyvinyl)-D-glucosamine => UDP-N-acetylmuramate. UDP-N-acetylmuramate + NAD+ <=> UDP-N-acetyl-3-(1-carboxyvinyl)-D-glucosamine + NADH + H+ (R03191, EC 1.3.1.98). Catalysed by UDP-N-acetylmuramate dehydrogenase: murB (MgSA37_00700).
UDP-N-acetyl-3-(1-carboxyvinyl)-D-glucosamine => UDP-N-acetylmuramate. UDP-N-acetylmuramate + NADP+ <=> UDP-N-acetyl-3-(1-carboxyvinyl)-D-glucosamine + NADPH + H+ (R03192, EC 1.3.1.98). Catalysed by UDP-N-acetylmuramate dehydrogenase: murB.
UDP-glucose => UDP-glucuronate. UDP-glucose + H2O + 2 NAD+ <=> UDP-glucuronate + 2 NADH + 2 H+ (R00286, EC 1.1.1.22). Catalysed by UDPglucose 6-dehydrogenase: tuaD (MgSA37_00526).
alpha-D-Galactose => alpha-D-Galactose 1-phosphate. ATP + alpha-D-Galactose <=> ADP + alpha-D-Galactose 1-phosphate (R01092, EC 2.7.1.6). Catalysed by galactokinase: galK (MgSA37_01857).
UDP-glucose <=> UDP-alpha-D-galactose (R00291, EC 5.1.3.2). Catalysed by UDP-glucose 4-epimerase: galE (MgSA37_03741), lnpD (MgSA37_00528).
D-Glucosamine 6-phosphate => D-Fructose 6-phosphate. D-Glucosamine 6-phosphate + H2O <=> D-Fructose 6-phosphate + Ammonia (R00765, EC 3.5.99.6). Catalysed by glucosamine-6-phosphate deaminase: nagB_1 (MgSA37_00787), nagB_3 (MgSA37_03745), nagB_2 (MgSA37_02048).
UDP-N-acetyl-alpha-D-glucosamine <=> UDP-N-acetyl-D-galactosamine (R00418, EC 5.1.3.7). Catalysed by UDP-N-acetylglucosamine/UDP-N-acetyl-alpha-D-glucosaminouronate 4-epimerase: MgSA37_02532.
Chitin => N-Acetyl-D-glucosamine. Chitin + H2O <=> N-Acetyl-D-glucosamine + Chitin (R01206, EC 3.2.1.14). Catalysed by basic endochitinase B: MgSA37_03393.
N-Acetyl-D-glucosamine <=> N-Acetyl-D-mannosamine (R01207, EC 5.1.3.8). Catalysed by N-acylglucosamine 2-epimerase: ce_2 (MgSA37_01114).
N-Acetyl-D-glucosamine 6-phosphate => D-Glucosamine 6-phosphate. N-Acetyl-D-glucosamine 6-phosphate + H2O <=> D-Glucosamine 6-phosphate + Acetate (R02059, EC 3.5.1.25). Catalysed by N-acetylglucosamine-6-phosphate deacetylase: nagA_1 (MgSA37_00637), nagA_3 (MgSA37_02049).
Chitin => Chitobiose. Chitin + H2O <=> Chitobiose + Chitin (R02334, EC 3.2.1.14). Catalysed by basic endochitinase B: MgSA37_03393.
Chitobiose => N-Acetyl-D-glucosamine. Chitobiose + H2O <=> 2 N-Acetyl-D-glucosamine (R00022, EC 3.2.1.52). Catalysed by beta-N-acetylhexosaminidase: ybbD (MgSA37_04468); hexosaminidase: exo_I_2 (MgSA37_01750), exo_I_3 (MgSA37_02293), exo_I_1 (MgSA37_00379), exo_I_4 (MgSA37_03955).
N-Acetylmuramic acid 6-phosphate <=> N-Acetyl-D-glucosamine 6-phosphate. (R)-Lactate + N-Acetyl-D-glucosamine 6-phosphate <=> N-Acetylmuramic acid 6-phosphate + H2O (R08555, EC 4.2.1.126). Catalysed by N-acetylmuramic acid 6-phosphate etherase: murQ (MgSA37_03780).
1,4-beta-D-Xylan => D-Xylose. D-Xylose + 1,4-beta-D-Xylan <=> 1,4-beta-D-Xylan + H2O (R01433, EC 3.2.1.37). Catalysed by xylan 1,4-beta-xylosidase: MgSA37_01489, xynB_1 (MgSA37_02223).
Arabinan => L-Arabinose. Arabinan + H2O <=> Arabinan + L-Arabinose (R01762, EC 3.2.1.55). Catalysed by alpha-L-arabinofuranosidase: abf2 (MgSA37_03716).
GDP-L-fucose <=> GDP-4-dehydro-6-deoxy-D-mannose. GDP-L-fucose + NADP+ <=> GDP-4-dehydro-6-deoxy-D-mannose + NADPH + H+ (R05692, EC 1.1.1.271). Catalysed by GDP-L-fucose synthase: fcl (MgSA37_03574).

Other genes on the map
wbpA_2 (MgSA37_03593): UDP-N-acetyl-D-glucosamine 6-dehydrogenase [K02474; EC 1.1.1.136, 1.1.1.-]
wbpA_1 (MgSA37_02533): UDP-N-acetyl-D-glucosamine 6-dehydrogenase [K02474; EC 1.1.1.136, 1.1.1.-]
gmd_3 (MgSA37_04350): GDP-mannose 4,6-dehydratase [K01711; EC 4.2.1.47]
gmd_1 (MgSA37_03571): GDP-mannose 4,6-dehydratase [K01711; EC 4.2.1.47]
gmd_2 (MgSA37_03577): GDP-mannose 4,6-dehydratase [K01711; EC 4.2.1.47]

Modules complete in this genome
GDP-Man biosynthesis, Fru-6P => GDP-Man (M01000)
